L-ascorbate biosynthesis in Streptosporangium roseum DSM 43021

Class: Cofactor biosynthesis. Proteins placed by automatic annotation (unreviewed entries).

Other members. Genes: Sros_6780 (D2B5I4)
